A KEGG organism pathway
Organism: Lagopus muta (rock ptarmigan) (Eukaryotes > Animals > Birds > Galliformes)
Projected from a reference pathway through KEGG orthologs, so not all of it need apply to this organism.

## Reactions
- Phenylpyruvate <=> L-Phenylalanine. L-Phenylalanine + 2-Oxoglutarate <=> Phenylpyruvate + L-Glutamate (R00694, EC 2.6.1.1, 2.6.1.5). Catalysed by tyrosine aminotransferase: TAT (125699420); aspartate aminotransferase, cytoplasmic: GOT1 (125693645); aspartate aminotransferase, mitochondrial: GOT2 (125699365).
- Phenylpyruvate => 2-Hydroxyphenylacetate. Phenylpyruvate + Oxygen <=> 2-Hydroxyphenylacetate + CO2 (R01372, EC 1.13.11.27). Catalysed by 4-hydroxyphenylpyruvate dioxygenase: HPD (125701629).
- Phenylacetaldehyde <=> Phenylacetic acid. Phenylacetaldehyde + NAD+ + H2O <=> Phenylacetic acid + NADH + H+ (R02536, EC 1.2.1.5). Catalysed by aldehyde dehydrogenase (NAD(P)+): 125695315, 125695317, 125695318.
- Phenylacetaldehyde <=> Phenylacetic acid. Phenylacetaldehyde + NADP+ + H2O <=> Phenylacetic acid + NADPH + H+ (R02537, EC 1.2.1.5). Catalysed by aldehyde dehydrogenase (NAD(P)+): 125695315, 125695317, 125695318.
- Phenylpyruvate <=> 2-Hydroxy-3-phenylpropenoate (R01378, EC 5.3.2.1). Catalysed by phenylpyruvate tautomerase: MIF (125701689).
- L-Phenylalanine => Phenylpyruvate. L-Phenylalanine + H2O + Oxygen <=> Phenylpyruvate + Ammonia + Hydrogen peroxide (R00689, EC 1.4.3.2). Catalysed by L-amino-acid oxidase: IL4I1 (125686219).
- L-Phenylalanine => Phenethylamine. L-Phenylalanine <=> Phenethylamine + CO2 (R00699, EC 4.1.1.28). Catalysed by aromatic-L-amino-acid/L-tryptophan decarboxylase: DDC (125690818).
- Phenethylamine <=> Phenylacetaldehyde. Phenethylamine + Oxygen + H2O <=> Phenylacetaldehyde + Ammonia + Hydrogen peroxide (R02613, EC 1.4.3.21, 1.4.3.4). Catalysed by monoamine oxidase: 125698036, 125698044; primary-amine oxidase: 125684709, 125684710.
- L-Phenylalanine => L-Tyrosine. Tetrahydrobiopterin + L-Phenylalanine + Oxygen <=> Dihydrobiopterin + L-Tyrosine + H2O (R01795, EC 1.14.16.1). Catalysed by phenylalanine-4-hydroxylase: PAH (125700234).

## Compounds on the reference map, across all species
Pyruvate; Acetyl-CoA; Succinate; L-Phenylalanine; L-Tyrosine; Acetaldehyde; Succinyl-CoA; Fumarate; Phenylpyruvate; trans-Cinnamate; Benzoyl-CoA; Phenylacetyl-CoA; 2-Hydroxy-2,4-pentadienoate; Phenylacetaldehyde; 4-Hydroxyphenylacetate; 3-(2-Hydroxyphenyl)propanoate; trans-2-Hydroxycinnamate; alpha-Oxo-benzeneacetic acid; 3-Oxoadipyl-CoA; D-Phenylalanine; 2-Phenylacetamide; 2-Hydroxy-3-phenylpropenoate; N-Acetyl-L-phenylalanine; 4-Hydroxy-2-oxopentanoate; 3-(2,3-Dihydroxyphenyl)propanoate; Phenylacetylglutamine; 2-Hydroxy-6-oxonona-2,4-diene-1,9-dioate; Phenethylamine; 3-Hydroxyphenylacetate; Phenylacetylglycine; Phenyllactate; Phenylpropanoate; 2-Hydroxyphenylacetate; Phenylethyl alcohol; 2,6-Dihydroxyphenylacetate; Phenylacetic acid; 3-(3-Hydroxyphenyl)propanoic acid; cis-3-(Carboxy-ethyl)-3,5-cyclo-hexadiene-1,2-diol; trans-3-Hydroxycinnamate; cis-3-(3-Carboxyethenyl)-3,5-cyclohexadiene-1,2-diol; trans-2,3-Dihydroxycinnamate; 2-Hydroxy-6-ketononatrienedioate; 5-Carboxy-2-pentenoyl-CoA; (3S)-3-Hydroxyadipyl-CoA; Phenylglyoxylyl-CoA; 3-Oxo-5,6-dehydrosuberyl-CoA; 3-Oxo-5,6-dehydrosuberyl-CoA semialdehyde; 2-Oxepin-2(3H)-ylideneacetyl-CoA; 2-(1,2-Epoxy-1,2-dihydrophenyl)acetyl-CoA

This pathway is Phenylalanine metabolism - Lagopus muta (rock ptarmigan).
KEGG pathway lmut00360
Class: Metabolism > Amino acid metabolism

## Related pathways
- Glycolysis / Gluconeogenesis; Citrate cycle (TCA cycle); Tyrosine metabolism; Phenylalanine, tyrosine and tryptophan biosynthesis
